# Vancomycin resistance - Streptomyces bingchenggensis
KEGG pathway sbh01502
Organism: Streptomyces bingchenggensis (Prokaryotes > Bacteria > Actinomycetota > Streptomyces)
Projected from a reference pathway through KEGG orthologs, so not all of it need apply to this organism.
Class: Human Diseases > Drug resistance: antimicrobial

Vancomycin (VCM) is a glycopeptide antibiotic agent that inhibits the synthesis of peptidolgycan in the production of bacterial cell walls. It is active in most Gram-positive bacteria and acts by binding to the D-Ala-D-Ala C-terminus of pentapeptide, thus blocking the addition of subunits to the peptidoglycan backbone. The resistance to VCM was first described among enterococci in the late 1980s in Europe. Subsequently, vancomycin-resistant enteococci (VRE) have been observed in many countries. The genes encoding resistance are carried on plasmids that can tranfer themselves from cell to cell and on tranponsons that can jump from plamids to the chromosome. Up to now, at least six resistance operon types are characterized, namely VanA, VanB, VanC, VanD, VanE and VanG. The VanA and VanB operons are detected on plasmids or in the chromosome, whereas the rest are found in the chromosome. In addition, Streptomyces, which is non-pathogenic, non-glycopeptide-producing actinomycete, also shows high-level resistance to VCM. In Streptomyces, novel genes (vanK and vanJ) are characterized with no counterparts found in the resistance clusters of pathogenic bacteria. The expression of vancomycin resistance pathway is induced by the VanS-VanR two component system, and D-Ala-D-Lac or D-Ala-D-Ser dipsipeptides are formed in place of D-Ala-D-Ala dipeptide. Thus, VCM cannot bind to pentadepsipeptide[D-Lac] or pentadepsipeptide[D-Ser]. The D-Ala-D-Lac variation shows high levels of resistance to VCM, especially in VanA type, wheras the D-Ala-D-Ser variation shows low levels of resistance. The modified pepidoglycan can interact with cross-linking enzymes (PBPs), thus cell wall is successfully formed.

Interactions and regulation (reference wiring, genes placed by orthology)
Vancomycin is linked to SBI_09519 [vanSAc] (relation type not given).
SBI_09519 [vanSAc] activates SBI_09520 [vanRAc] by phosphorylation.
SBI_09520 [vanRAc] induces expression of SBI_01991 [vanX].

Genes
SBI_09519: Signal transduction histidine kinase-like protein [K18351; EC 2.7.13.3]
SBI_09520: two component transcriptional regulator, winged helix family protein [K18352]
SBI_01991: D-alanyl-D-alanine dipeptidase [K08641; EC 3.4.13.22]
ddl (SBI_03503): D-alanyl-alanine synthetase A [K01921; EC 6.3.2.4]
SBI_06244: alanine racemase [K01775; EC 5.1.1.1]
murF (SBI_07875): putative UDP-N-acetylmuramoylalanyl-D-glutamyl-2,6-diaminopimelate-D-alanyl-alanyl ligase [K01929; EC 6.3.2.10]
mraY (SBI_07876): phospho-N-acetylmuramoyl-pentapeptide-transferase [K01000; EC 2.7.8.13]
murG (SBI_07879): undecaprenyldiphospho-muramoylpentapeptide beta-N-acetylglucosaminyltransferase [K02563; EC 2.4.1.227]
SBI_07700: hypothetical protein [K18353]

Related pathways
Peptidoglycan biosynthesis
